DUMP biosynthesis in Xenorhabdus cabanillasii

Class: Pyrimidine metabolism. Proteins placed by automatic annotation (unreviewed entries).

Sub-pathway: dUMP from dCTP (dUTP route)
Step 1 of 2: dCTP deaminase (EC 3.5.4.13). Genes: dcd (BDD26_3767, A0A3D9UK50)
  dCTP + H2O + H(+) = dUTP + NH4(+) [RHEA:22680]
Step 2 of 2: dUTP diphosphatase (EC 3.6.1.23). Genes: dut (BDD26_0149, A0A3D9U8R2)
  dUTP + H2O = dUMP + diphosphate + H(+) [RHEA:10248]
